# Valine, leucine and isoleucine biosynthesis - Prevotella herbatica
KEGG pathway pher00290
Organism: Prevotella herbatica (Prokaryotes > Bacteria > Bacteroidota > Prevotella)
Derived from the reference map by orthology, which does not show that the pathway is active here.
Class: Metabolism > Amino acid metabolism

## Valine/isoleucine biosynthesis, pyruvate => valine / 2-oxobutanoate => isoleucine (module M00019, complete in this genome)
Step 1: Pyruvate => (S)-2-Acetolactate. (S)-2-Acetolactate + CO2 <=> 2 Pyruvate (R00226, EC 2.2.1.6). Catalysed by acetolactate synthase I/II/III large subunit: prwr041_01520; acetolactate synthase I/III small subunit: prwr041_01510.
Step 2: (S)-2-Acetolactate <=> 3-Hydroxy-3-methyl-2-oxobutanoic acid (R05071, EC 1.1.1.86). Catalysed by ketol-acid reductoisomerase: prwr041_01490.
Step 3: 3-Hydroxy-3-methyl-2-oxobutanoic acid <=> (R)-2,3-Dihydroxy-3-methylbutanoate. (R)-2,3-Dihydroxy-3-methylbutanoate + NADP+ <=> 3-Hydroxy-3-methyl-2-oxobutanoic acid + NADPH + H+ (R04440, EC 1.1.1.86). Catalysed by ketol-acid reductoisomerase: prwr041_01490.
  Alternative to steps 2-3: (S)-2-Acetolactate => (R)-2,3-Dihydroxy-3-methylbutanoate. (R)-2,3-Dihydroxy-3-methylbutanoate + NADP+ <=> (S)-2-Acetolactate + NADPH + H+ (R04439, EC 1.1.1.86). Catalysed by ketol-acid reductoisomerase: prwr041_01490.
Step 4: (R)-2,3-Dihydroxy-3-methylbutanoate => 3-Methyl-2-oxobutanoic acid. (R)-2,3-Dihydroxy-3-methylbutanoate <=> 3-Methyl-2-oxobutanoic acid + H2O (R04441, EC 4.2.1.9). Catalysed by dihydroxy-acid dehydratase: ilvD (prwr041_01530).
Step 5: 3-Methyl-2-oxobutanoic acid => L-Valine. L-Valine + 2-Oxoglutarate <=> 3-Methyl-2-oxobutanoic acid + L-Glutamate (R01214, EC 2.6.1.42). Catalysed by branched-chain amino acid aminotransferase: prwr041_02800.
Step 6: New starting compound: 2-Oxobutanoate => (S)-2-Aceto-2-hydroxybutanoate. Pyruvate + 2-Oxobutanoate <=> (S)-2-Aceto-2-hydroxybutanoate + CO2 (R08648, EC 2.2.1.6). Catalysed by acetolactate synthase I/II/III large subunit: prwr041_01520; acetolactate synthase I/III small subunit: prwr041_01510.
Step 7: (S)-2-Aceto-2-hydroxybutanoate <=> (R)-3-Hydroxy-3-methyl-2-oxopentanoate (R05069, EC 1.1.1.86). Catalysed by ketol-acid reductoisomerase: prwr041_01490.
Step 8: (R)-3-Hydroxy-3-methyl-2-oxopentanoate <=> (R)-2,3-Dihydroxy-3-methylpentanoate. (R)-2,3-Dihydroxy-3-methylpentanoate + NADP+ <=> (R)-3-Hydroxy-3-methyl-2-oxopentanoate + NADPH + H+ (R05068, EC 1.1.1.86). Catalysed by ketol-acid reductoisomerase: prwr041_01490.
Step 9: (R)-2,3-Dihydroxy-3-methylpentanoate => (S)-3-Methyl-2-oxopentanoic acid. (R)-2,3-Dihydroxy-3-methylpentanoate <=> (S)-3-Methyl-2-oxopentanoic acid + H2O (R05070, EC 4.2.1.9). Catalysed by dihydroxy-acid dehydratase: ilvD.
Step 10: (S)-3-Methyl-2-oxopentanoic acid => L-Isoleucine. L-Isoleucine + 2-Oxoglutarate <=> (S)-3-Methyl-2-oxopentanoic acid + L-Glutamate (R02199, EC 2.6.1.42). Catalysed by branched-chain amino acid aminotransferase: prwr041_02800.

## Isoleucine biosynthesis, pyruvate => 2-oxobutanoate (module M00535, complete in this genome)
Step 1: Pyruvate => (R)-2-Methylmalate. Acetyl-CoA + Pyruvate + H2O <=> (R)-2-Methylmalate + CoA (R07399, EC 2.3.3.21). Catalysed by (R)-citramalate synthase: prwr041_23890.
Step 2: (R)-2-Methylmalate => 2-Methylmaleate. (R)-2-Methylmalate <=> 2-Methylmaleate + H2O (R03896, EC 4.2.1.35). Catalysed by 3-isopropylmalate/(R)-2-methylmalate dehydratase large subunit: leuC (prwr041_23870); 3-isopropylmalate/(R)-2-methylmalate dehydratase small subunit: prwr041_23880.
Step 3: 2-Methylmaleate => D-erythro-3-Methylmalate. 2-Methylmaleate + H2O <=> D-erythro-3-Methylmalate (R03898, EC 4.2.1.35). Catalysed by 3-isopropylmalate/(R)-2-methylmalate dehydratase large subunit: leuC; 3-isopropylmalate/(R)-2-methylmalate dehydratase small subunit: prwr041_23880.
Step 4: D-erythro-3-Methylmalate => 2-Oxobutanoate. 2-Oxobutanoate + CO2 + NADH + H+ <=> D-erythro-3-Methylmalate + NAD+ (R00994, EC 1.1.1.85). Catalysed by 3-isopropylmalate dehydrogenase: leuB (prwr041_23900).

## Leucine biosynthesis, 2-oxoisovalerate => 2-oxoisocaproate (module M00432, complete in this genome)
Step 1: 3-Methyl-2-oxobutanoic acid + Acetyl-CoA => alpha-Isopropylmalate. alpha-Isopropylmalate + CoA <=> Acetyl-CoA + 3-Methyl-2-oxobutanoic acid + H2O (R01213, EC 2.3.3.13). Catalysed by 2-isopropylmalate synthase: leuA (prwr041_23860).
Step 2: alpha-Isopropylmalate <=> (2R,3S)-3-Isopropylmalate. alpha-Isopropylmalate <=> 2-Isopropylmaleate + H2O (R03968, EC 4.2.1.33). Catalysed by 3-isopropylmalate/(R)-2-methylmalate dehydratase large subunit: leuC; 3-isopropylmalate/(R)-2-methylmalate dehydratase small subunit: prwr041_23880. Then: (2R,3S)-3-Isopropylmalate <=> 2-Isopropylmaleate + H2O (R04001, EC 4.2.1.33). Catalysed by 3-isopropylmalate/(R)-2-methylmalate dehydratase large subunit: leuC; 3-isopropylmalate/(R)-2-methylmalate dehydratase small subunit: prwr041_23880.
Step 3: (2R,3S)-3-Isopropylmalate => 4-Methyl-2-oxopentanoate. (2R,3S)-3-Isopropylmalate + NAD+ <=> (2S)-2-Isopropyl-3-oxosuccinate + NADH + H+ (R04426, EC 1.1.1.85). Catalysed by 3-isopropylmalate dehydrogenase: leuB. Then: 4-Methyl-2-oxopentanoate + CO2 <=> (2S)-2-Isopropyl-3-oxosuccinate (R01652). Non-enzymatic.

## Further reactions
  L-Threonine => 2-Oxobutanoate. L-Threonine <=> 2-Oxobutanoate + Ammonia (R00996, EC 4.3.1.19). Catalysed by threonine dehydratase: prwr041_07030.
  L-Leucine <=> 4-Methyl-2-oxopentanoate. L-Leucine + 2-Oxoglutarate <=> 4-Methyl-2-oxopentanoate + L-Glutamate (R01090, EC 2.6.1.42). Catalysed by branched-chain amino acid aminotransferase: prwr041_02800.

## Modules complete in this genome
  Valine/isoleucine biosynthesis, pyruvate => valine / 2-oxobutanoate => isoleucine (M00019)
  Isoleucine biosynthesis, pyruvate => 2-oxobutanoate (M00535)
  Isoleucine biosynthesis, threonine => 2-oxobutanoate => isoleucine (M00570)
  Leucine biosynthesis, 2-oxoisovalerate => 2-oxoisocaproate (M00432)
